3-deoxy-D-manno-octulosonate biosynthesis in Legionella donaldsonii

Class: Carbohydrate biosynthesis. Proteins placed by automatic annotation (unreviewed entries).

Sub-pathway: 3-deoxy-D-manno-octulosonate from D-ribulose 5-phosphate
Step 2 of 3: 3-deoxy-8-phosphooctulonate synthase (EC 2.5.1.55). Genes: kdsA (NCTC13292_01299, A0A378J2K7)
  D-arabinose 5-phosphate + phosphoenolpyruvate + H2O = 3-deoxy-alpha-D-manno-2-octulosonate-8-phosphate + phosphate [RHEA:14053]
